Organism: Mus musculus (translated from human by orthology)

Regulation collected from pathway and interaction resources:
Cdk1 (Cyclin-dependent kinase 1) activates [this gene product] [RLIMS-P, SIGNOR, Sparser; PMID 27030811, 27057639]
Creb1 (Cyclic AMP-responsive element-binding protein 1) induces transcription of [this gene product] [Pavlidis2021; PMID 25607216]
Foxp3 (Forkhead box protein P3) regulates transcription of [this gene product] [HTRIdb; PMID 20554955]
Myc (Myc proto-oncogene protein) induces transcription of [this gene product] [SIGNOR; PMID 26049753]
Binding partners, no direction known: Aasdhppt [HINT, HuRI, IntAct; PMID 19615732, 33961781, 25416956, 32296183]; Atxn7l3 [HINT, HuRI; PMID 19615732, 33961781, 35271311]

Target: Usp22
Identifier: Q5DU02
Protein name: Ubiquitin carboxyl-terminal hydrolase 22